Pyridoxal 5'-phosphate salvage in Botryotinia narcissicola

Class: Cofactor metabolism. Proteins placed by automatic annotation (unreviewed entries).

Sub-pathway: pyridoxal 5'-phosphate from pyridoxine 5'-phosphate
Step 1 of 1: pyridoxal 5'-phosphate synthase (EC 1.4.3.5). Genes: BOTNAR_1298g00020 (A0A4Z1H6T8)
  pyridoxine 5'-phosphate + O2 = pyridoxal 5'-phosphate + H2O2 [RHEA:15149]
  pyridoxamine 5'-phosphate + O2 + H2O = pyridoxal 5'-phosphate + H2O2 + NH4(+) [RHEA:15817]
